# Pinene, camphor and geraniol degradation - Haematospirillum jordaniae
KEGG pathway hjo00907
Organism: Haematospirillum jordaniae (Prokaryotes > Bacteria > Alphaproteobacteria > Haematospirillum)
Projected from a reference pathway through KEGG orthologs, so not all of it need apply to this organism.
Class: Metabolism > Metabolism of terpenoids and polyketides

[Reactions]
  7-Methyl-3-oxo-6-octenoyl-CoA => 5-Methylhex-4-enoyl-CoA. 7-Methyl-3-oxo-6-octenoyl-CoA + CoA <=> 5-Methylhex-4-enoyl-CoA + Acetyl-CoA (R08091, EC 2.3.1.16). Catalysed by acetyl-CoA acyltransferase: AY555_07145.
  (2E)-5-Methylhexa-2,4-dienoyl-CoA => 3-Hydroxy-5-methylhex-4-enoyl-CoA. (2E)-5-Methylhexa-2,4-dienoyl-CoA + H2O <=> 3-Hydroxy-5-methylhex-4-enoyl-CoA (R08093, EC 4.2.1.17). Catalysed by enoyl-CoA hydratase: AY555_04425.
  5-Methyl-3-oxo-4-hexenoyl-CoA => 3-Methylcrotonyl-CoA. 5-Methyl-3-oxo-4-hexenoyl-CoA + CoA <=> 3-Methylcrotonyl-CoA + Acetyl-CoA (R08095, EC 2.3.1.16). Catalysed by acetyl-CoA acyltransferase: AY555_07145.
  cis-2-Methyl-5-isopropylhexa-2,5-dienoyl-CoA => 3-Hydroxy-2,6-dimethyl-5-methylene-heptanoyl-CoA. cis-2-Methyl-5-isopropylhexa-2,5-dienoyl-CoA + H2O <=> 3-Hydroxy-2,6-dimethyl-5-methylene-heptanoyl-CoA (R06411, EC 4.2.1.17). Catalysed by enoyl-CoA hydratase: AY555_04425.
  trans-2-Methyl-5-isopropylhexa-2,5-dienoyl-CoA => 3-Hydroxy-2,6-dimethyl-5-methylene-heptanoyl-CoA. trans-2-Methyl-5-isopropylhexa-2,5-dienoyl-CoA + H2O <=> 3-Hydroxy-2,6-dimethyl-5-methylene-heptanoyl-CoA (R06412, EC 4.2.1.17). Catalysed by enoyl-CoA hydratase: AY555_04425.
